A KEGG organism pathway
Organism: Chitinophaga horti (Prokaryotes > Bacteria > Bacteroidota > Chitinophaga)
Genes are placed on KEGG's reference pathway by orthology. The organism may not use every step.
Only part of this genome's gene assignments is listed here.

## Reactions
  3-Oxo-OPC8-CoA => OPC6-CoA. OPC6-CoA + Acetyl-CoA <=> CoA + 3-Oxo-OPC8-CoA (R07891, EC 2.3.1.16). Catalysed by acetyl-CoA acyltransferase: MKQ68_18345.
  3-Oxo-OPC6-CoA => OPC4-CoA. OPC4-CoA + Acetyl-CoA <=> CoA + 3-Oxo-OPC6-CoA (R07895, EC 2.3.1.16). Catalysed by acetyl-CoA acyltransferase: MKQ68_18345.
  3-Oxo-OPC4-CoA => (+)-7-Isojasmonic acid CoA. (+)-7-Isojasmonic acid CoA + Acetyl-CoA <=> CoA + 3-Oxo-OPC4-CoA (R07899, EC 2.3.1.16). Catalysed by acetyl-CoA acyltransferase: MKQ68_18345.

Name of this pathway: alpha-Linolenic acid metabolism - Chitinophaga horti
KEGG pathway chor00592
Class: Metabolism > Lipid metabolism
